Clusters of the STRING functional association network
Organism: Citrus x clementina

Mixed, incl. Rubredoxin, and Regulation of cyclase activity: V4S563_9ROSI, V4SF71_9ROSI, V4UD97_9ROSI, V4UUS7_9ROSI, V4VYN3_9ROSI
Porphyrin and chlorophyll metabolism: V4RWD5_9ROSI, V4RXN1_9ROSI, V4S5M3_9ROSI, V4S6F1_9ROSI, V4S8M3_9ROSI, V4S9R4_9ROSI, V4SCG9_9ROSI, V4SF05_9ROSI, V4SFU9_9ROSI, V4SMU2_9ROSI, V4SWB9_9ROSI, V4T2T1_9ROSI, V4T342_9ROSI, V4T3E6_9ROSI, V4T988_9ROSI, V4TBH4_9ROSI, V4TCR5_9ROSI, V4TEW4_9ROSI, V4TEZ9_9ROSI, V4TKZ0_9ROSI, V4TPX9_9ROSI, V4TV31_9ROSI, V4TVB4_9ROSI, V4TVK5_9ROSI, V4TZQ3_9ROSI, V4U0X2_9ROSI, V4U1E8_9ROSI, V4U1P5_9ROSI, V4U383_9ROSI, V4U502_9ROSI, V4U5T1_9ROSI, V4U5W4_9ROSI, V4U9S0_9ROSI, V4UB23_9ROSI, V4UDS1_9ROSI, V4UG23_9ROSI, V4UGH1_9ROSI, V4UII4_9ROSI, V4USX2_9ROSI, V4UVH4_9ROSI, V4VCX4_9ROSI, V4VEG2_9ROSI
Porphyrin-containing compound biosynthetic process: V4RXN1_9ROSI, V4S5M3_9ROSI, V4S6F1_9ROSI, V4SCG9_9ROSI, V4SMU2_9ROSI, V4T2T1_9ROSI, V4T988_9ROSI, V4TBH4_9ROSI, V4TEZ9_9ROSI, V4TKZ0_9ROSI, V4TVB4_9ROSI, V4TVK5_9ROSI, V4U0X2_9ROSI, V4U1E8_9ROSI, V4U1P5_9ROSI, V4U383_9ROSI, V4U5T1_9ROSI, V4U9S0_9ROSI, V4UB23_9ROSI, V4UG23_9ROSI, V4UGH1_9ROSI, V4UII4_9ROSI, V4USX2_9ROSI, V4UVH4_9ROSI, V4VCX4_9ROSI, V4VEG2_9ROSI
Heme biosynthetic process: V4RXN1_9ROSI, V4S5M3_9ROSI, V4S6F1_9ROSI, V4SMU2_9ROSI, V4T2T1_9ROSI, V4T988_9ROSI, V4TBH4_9ROSI, V4TEZ9_9ROSI, V4TKZ0_9ROSI, V4TVK5_9ROSI, V4U1E8_9ROSI, V4U1P5_9ROSI, V4U383_9ROSI, V4UG23_9ROSI, V4UII4_9ROSI, V4VEG2_9ROSI
Heme biosynthesis: V4RXN1_9ROSI, V4S6F1_9ROSI, V4SMU2_9ROSI, V4TKZ0_9ROSI, V4TVK5_9ROSI, V4U1E8_9ROSI, V4U1P5_9ROSI, V4U383_9ROSI, V4UG23_9ROSI, V4UII4_9ROSI, V4VEG2_9ROSI
Heme biosynthesis: V4RXN1_9ROSI, V4S6F1_9ROSI, V4SMU2_9ROSI, V4TVK5_9ROSI, V4U1E8_9ROSI, V4U383_9ROSI
Magnesium chelatase activity, and Chlorophyll biosynthetic process: V4SCG9_9ROSI, V4TVB4_9ROSI, V4U0X2_9ROSI, V4U5T1_9ROSI, V4U9S0_9ROSI, V4UB23_9ROSI, V4UGH1_9ROSI, V4USX2_9ROSI, V4UVH4_9ROSI, V4VCX4_9ROSI
Chlorophyll biosynthetic process: V4TVB4_9ROSI, V4U0X2_9ROSI, V4UGH1_9ROSI, V4USX2_9ROSI, V4UVH4_9ROSI
Hypusine synthesis from eIF5A-lysine, and Exportin 4/7-like: V4T6L7_9ROSI, V4TVG1_9ROSI, V4TVR5_9ROSI, V4TW02_9ROSI, V4TZC3_9ROSI, V4UVY7_9ROSI
Chlorophyll catabolic process, and Chlorophyllase: V4RWD5_9ROSI, V4S8M3_9ROSI, V4S9R4_9ROSI, V4SF05_9ROSI, V4SFU9_9ROSI, V4SWB9_9ROSI, V4T342_9ROSI, V4T3E6_9ROSI, V4TCR5_9ROSI, V4TEW4_9ROSI, V4TPX9_9ROSI, V4TV31_9ROSI, V4TZQ3_9ROSI, V4U502_9ROSI
Chlorophyll(ide) b reductase activity, and Chlorophyllase: V4S8M3_9ROSI, V4S9R4_9ROSI, V4T3E6_9ROSI, V4TCR5_9ROSI, V4TEW4_9ROSI, V4TV31_9ROSI
Chlorophyll catabolic process: V4RWD5_9ROSI, V4SF05_9ROSI, V4SFU9_9ROSI, V4SWB9_9ROSI, V4TPX9_9ROSI
Carotene metabolic process, and Isopentenyl diphosphate biosynthetic process, methylerythritol 4-phosphate pathway: CCD4a, V4RWH6_9ROSI, V4RYK7_9ROSI, V4S2I0_9ROSI, V4S651_9ROSI, V4S7L2_9ROSI, V4SDY8_9ROSI, V4SE69_9ROSI, V4SF13_9ROSI, V4SFX1_9ROSI, V4SG76_9ROSI, V4SMA5_9ROSI, V4SRC3_9ROSI, V4SS56_9ROSI, V4STW3_9ROSI, V4SWQ9_9ROSI, V4SYP8_9ROSI, V4SZX7_9ROSI, V4T175_9ROSI, V4TA76_9ROSI, V4TM65_9ROSI, V4TMZ7_9ROSI, V4TR28_9ROSI, V4TS53_9ROSI, V4TT79_9ROSI, V4TTQ4_9ROSI, V4TXX3_9ROSI, V4U1C2_9ROSI, V4U2M0_9ROSI, V4U509_9ROSI, V4UI82_9ROSI, V4UIK3_9ROSI, V4UL40_9ROSI, V4WBZ4_9ROSI, V4WE19_9ROSI
Xanthophyll metabolic process, and Isopentenyl diphosphate biosynthetic process, methylerythritol 4-phosphate pathway: CCD4a, V4RWH6_9ROSI, V4RYK7_9ROSI, V4S2I0_9ROSI, V4S651_9ROSI, V4S7L2_9ROSI, V4SE69_9ROSI, V4SF13_9ROSI, V4SFX1_9ROSI, V4SG76_9ROSI, V4SMA5_9ROSI, V4SRC3_9ROSI, V4SS56_9ROSI, V4SWQ9_9ROSI, V4SYP8_9ROSI, V4SZX7_9ROSI, V4TM65_9ROSI, V4TMZ7_9ROSI, V4TR28_9ROSI, V4TS53_9ROSI, V4TT79_9ROSI, V4TXX3_9ROSI, V4U1C2_9ROSI, V4U2M0_9ROSI, V4U509_9ROSI, V4UIK3_9ROSI, V4UL40_9ROSI, V4WE19_9ROSI
Xanthophyll metabolic process, and Carotene biosynthetic process: CCD4a, V4RWH6_9ROSI, V4S2I0_9ROSI, V4S651_9ROSI, V4SE69_9ROSI, V4SF13_9ROSI, V4SMA5_9ROSI, V4SRC3_9ROSI, V4SS56_9ROSI, V4SWQ9_9ROSI, V4TM65_9ROSI, V4TR28_9ROSI, V4TXX3_9ROSI, V4U2M0_9ROSI, V4U509_9ROSI, V4UIK3_9ROSI, V4UL40_9ROSI, V4WE19_9ROSI
Xanthophyll biosynthetic process, and VDE lipocalin domain: CCD4a, V4RWH6_9ROSI, V4S2I0_9ROSI, V4SE69_9ROSI, V4SF13_9ROSI, V4SMA5_9ROSI, V4SRC3_9ROSI, V4SS56_9ROSI, V4TM65_9ROSI, V4TXX3_9ROSI, V4U2M0_9ROSI, V4UIK3_9ROSI, V4WE19_9ROSI
Xanthophyll biosynthetic process: V4RWH6_9ROSI, V4SF13_9ROSI, V4SMA5_9ROSI, V4TM65_9ROSI, V4TXX3_9ROSI, V4UIK3_9ROSI
Carotene biosynthetic process, and Etioplast organization: CCD4a, V4S2I0_9ROSI, V4SRC3_9ROSI, V4U2M0_9ROSI, V4WE19_9ROSI
1-deoxy-D-xylulose 5-phosphate metabolic process, and DXP reductoisomerase C-terminal domain: V4RYK7_9ROSI, V4SFX1_9ROSI, V4SYP8_9ROSI, V4SZX7_9ROSI, V4TMZ7_9ROSI, V4TT79_9ROSI
Strigolactone metabolic process, and Terpene catabolic process: V4SDY8_9ROSI, V4T175_9ROSI, V4TA76_9ROSI, V4TTQ4_9ROSI, V4UI82_9ROSI
Mixed, incl. ABC1 atypical kinase-like domain, and Ubiquinone biosynthesis: V4RPT6_9ROSI, COQ6, V4S1S9_9ROSI, V4S573_9ROSI, V4SJU3_9ROSI, V4SKD7_9ROSI, V4SMD7_9ROSI, V4SSJ8_9ROSI, V4STK7_9ROSI, V4SUY6_9ROSI, V4SZK2_9ROSI, V4T299_9ROSI, V4T357_9ROSI, V4T7M2_9ROSI, V4TI55_9ROSI, V4TIE6_9ROSI, V4TJE1_9ROSI, V4TND1_9ROSI, V4TP95_9ROSI, V4TSD4_9ROSI, V4TUQ2_9ROSI, V4TWH9_9ROSI, V4U1G1_9ROSI, V4U1S5_9ROSI, V4U534_9ROSI, V4UA69_9ROSI, COQ3, V4UGQ8_9ROSI, V4ULV7_9ROSI, V4UMA1_9ROSI, V4UP29_9ROSI, V4V6X2_9ROSI, V4VE85_9ROSI, V4W6C4_9ROSI, V4W895_9ROSI, COQ5
ABC1 atypical kinase-like domain, and Ubiquinone biosynthesis: COQ6, V4S1S9_9ROSI, V4S573_9ROSI, V4SJU3_9ROSI, V4SMD7_9ROSI, V4SSJ8_9ROSI, V4STK7_9ROSI, V4SZK2_9ROSI, V4T299_9ROSI, V4TIE6_9ROSI, V4TND1_9ROSI, V4TSD4_9ROSI, V4TUQ2_9ROSI, V4TWH9_9ROSI, V4U1G1_9ROSI, V4U1S5_9ROSI, V4U534_9ROSI, V4UA69_9ROSI, COQ3, V4UGQ8_9ROSI, V4ULV7_9ROSI, V4UP29_9ROSI, V4VE85_9ROSI, V4W895_9ROSI, COQ5
ABC1 atypical kinase-like domain, and Ubiquinone biosynthesis: COQ6, V4S1S9_9ROSI, V4SJU3_9ROSI, V4SSJ8_9ROSI, V4STK7_9ROSI, V4SZK2_9ROSI, V4TIE6_9ROSI, V4TND1_9ROSI, V4TSD4_9ROSI, V4TWH9_9ROSI, V4U1G1_9ROSI, V4U534_9ROSI, V4UA69_9ROSI, COQ3, V4ULV7_9ROSI, V4UP29_9ROSI, COQ5
Ubiquinone biosynthesis, and ABC1 atypical kinase-like domain: COQ6, V4SJU3_9ROSI, V4SSJ8_9ROSI, V4STK7_9ROSI, V4TIE6_9ROSI, V4TND1_9ROSI, V4TWH9_9ROSI, V4U1G1_9ROSI, V4UA69_9ROSI, COQ3, V4UP29_9ROSI, COQ5
Ubiquinone biosynthesis, and Chlorophyll catabolic process: COQ6, V4SSJ8_9ROSI, V4TND1_9ROSI, V4U1G1_9ROSI, COQ3, V4UP29_9ROSI, COQ5
Mixed, incl. ABC1 atypical kinase-like domain, and Regulation of protein targeting: V4RPT6_9ROSI, V4SKD7_9ROSI, V4SUY6_9ROSI, V4T357_9ROSI, V4T7M2_9ROSI, V4TI55_9ROSI, V4TJE1_9ROSI, V4TP95_9ROSI, V4UMA1_9ROSI, V4V6X2_9ROSI, V4W6C4_9ROSI
Mixed, incl. ABC1 atypical kinase-like domain, and AGC-kinase, C-terminal: V4SKD7_9ROSI, V4T357_9ROSI, V4T7M2_9ROSI, V4TJE1_9ROSI, V4V6X2_9ROSI, V4W6C4_9ROSI
Eukaryotic Translation Termination: V4SJ73_9ROSI, V4TF43_9ROSI, V4TV76_9ROSI, V4U798_9ROSI, V4U7J2_9ROSI, V4UR09_9ROSI, V4V5H5_9ROSI
Sphingolipid metabolic process, and Aldehyde decarbonylase activity: V4RJ71_9ROSI, V4RJB6_9ROSI, V4RJG7_9ROSI, V4RKY4_9ROSI, V4RPF3_9ROSI, V4RTG0_9ROSI, V4RU88_9ROSI, V4S6V7_9ROSI, V4SC74_9ROSI, V4SFR4_9ROSI, V4SGC0_9ROSI, V4SP63_9ROSI, V4SRA0_9ROSI, V4SXA8_9ROSI, V4T3W1_9ROSI, V4T5D4_9ROSI, V4T5S7_9ROSI, V4T6K5_9ROSI, V4TB27_9ROSI, V4TCJ2_9ROSI, V4TDR4_9ROSI, V4TGI9_9ROSI, V4THE0_9ROSI, V4TIE7_9ROSI, V4TJW1_9ROSI, V4TKZ9_9ROSI, V4TMH7_9ROSI, V4TQT1_9ROSI, V4TRC6_9ROSI, V4TRI0_9ROSI, V4U1F0_9ROSI, V4U2F8_9ROSI, V4U7N0_9ROSI, V4U7Y5_9ROSI, V4UC50_9ROSI, V4UD48_9ROSI, V4UDE6_9ROSI, V4UIH0_9ROSI, V4UJH0_9ROSI, V4UKU0_9ROSI, V4USG1_9ROSI, V4UUB5_9ROSI, V4VFH8_9ROSI, V4VXC7_9ROSI, V4W2R4_9ROSI, V4W8L0_9ROSI
Sphingolipid metabolic process, and Aldehyde decarbonylase activity: V4RJ71_9ROSI, V4RJB6_9ROSI, V4RJG7_9ROSI, V4RKY4_9ROSI, V4RPF3_9ROSI, V4RTG0_9ROSI, V4RU88_9ROSI, V4S6V7_9ROSI, V4SC74_9ROSI, V4SGC0_9ROSI, V4SRA0_9ROSI, V4T3W1_9ROSI, V4T5D4_9ROSI, V4T5S7_9ROSI, V4TB27_9ROSI, V4TCJ2_9ROSI, V4TDR4_9ROSI, V4THE0_9ROSI, V4TIE7_9ROSI, V4TJW1_9ROSI, V4TMH7_9ROSI, V4TQT1_9ROSI, V4TRC6_9ROSI, V4TRI0_9ROSI, V4U1F0_9ROSI, V4U2F8_9ROSI, V4U7N0_9ROSI, V4U7Y5_9ROSI, V4UC50_9ROSI, V4UD48_9ROSI, V4UDE6_9ROSI, V4UIH0_9ROSI, V4UJH0_9ROSI, V4USG1_9ROSI, V4UUB5_9ROSI, V4VFH8_9ROSI, V4VXC7_9ROSI, V4W2R4_9ROSI, V4W8L0_9ROSI
Sphingolipid metabolism, and ORMDL family: V4RJ71_9ROSI, V4RJB6_9ROSI, V4RJG7_9ROSI, V4RKY4_9ROSI, V4RTG0_9ROSI, V4RU88_9ROSI, V4S6V7_9ROSI, V4SGC0_9ROSI, V4SRA0_9ROSI, V4T3W1_9ROSI, V4T5D4_9ROSI, V4T5S7_9ROSI, V4TB27_9ROSI, V4TCJ2_9ROSI, V4TDR4_9ROSI, V4TIE7_9ROSI, V4TJW1_9ROSI, V4TQT1_9ROSI, V4TRC6_9ROSI, V4TRI0_9ROSI, V4U1F0_9ROSI, V4U2F8_9ROSI, V4U7N0_9ROSI, V4U7Y5_9ROSI, V4UC50_9ROSI, V4UD48_9ROSI, V4UDE6_9ROSI, V4UIH0_9ROSI, V4UJH0_9ROSI, V4USG1_9ROSI, V4VFH8_9ROSI, V4VXC7_9ROSI, V4W2R4_9ROSI, V4W8L0_9ROSI
Sphingolipid metabolism, and ORMDL family: V4RJ71_9ROSI, V4RJG7_9ROSI, V4RKY4_9ROSI, V4RU88_9ROSI, V4S6V7_9ROSI, V4SGC0_9ROSI, V4SRA0_9ROSI, V4T3W1_9ROSI, V4T5D4_9ROSI, V4T5S7_9ROSI, V4TCJ2_9ROSI, V4TDR4_9ROSI, V4TJW1_9ROSI, V4TRC6_9ROSI, V4TRI0_9ROSI, V4U1F0_9ROSI, V4U2F8_9ROSI, V4U7Y5_9ROSI, V4UIH0_9ROSI, V4UJH0_9ROSI, V4USG1_9ROSI, V4VFH8_9ROSI, V4VXC7_9ROSI, V4W2R4_9ROSI, V4W8L0_9ROSI
Sphingolipid metabolism: V4RJ71_9ROSI, V4RJG7_9ROSI, V4RKY4_9ROSI, V4RU88_9ROSI, V4SRA0_9ROSI, V4T3W1_9ROSI, V4T5D4_9ROSI, V4T5S7_9ROSI, V4TJW1_9ROSI, V4TRC6_9ROSI, V4USG1_9ROSI, V4W8L0_9ROSI
Ceramide catabolic process: V4RJ71_9ROSI, V4RKY4_9ROSI, V4RU88_9ROSI, V4T3W1_9ROSI, V4USG1_9ROSI
Alkaline ceramidase, plant, and Sphingolipid metabolism: V4RJG7_9ROSI, V4T5S7_9ROSI, V4TJW1_9ROSI, V4TRC6_9ROSI, V4W8L0_9ROSI
Palmitoyltransferase complex, and sphinganine-1-phosphate aldolase activity: V4S6V7_9ROSI, V4SGC0_9ROSI, V4TCJ2_9ROSI, V4TRI0_9ROSI, V4U1F0_9ROSI, V4U2F8_9ROSI, V4U7Y5_9ROSI, V4UJH0_9ROSI, V4VFH8_9ROSI, V4VXC7_9ROSI, V4W2R4_9ROSI
C-palmitoyltransferase activity, and ORMDL family: V4SGC0_9ROSI, V4TCJ2_9ROSI, V4U1F0_9ROSI, V4U7Y5_9ROSI, V4W2R4_9ROSI
Fatty acid desaturase, and Aldehyde decarbonylase activity: V4RTG0_9ROSI, V4TB27_9ROSI, V4TIE7_9ROSI, V4U7N0_9ROSI, V4UC50_9ROSI, V4UDE6_9ROSI
Starch biosynthetic process, and Glycogen metabolism: V4RUA3_9ROSI, V4S7Z6_9ROSI, V4SAE0_9ROSI, V4SP39_9ROSI, V4SQN6_9ROSI, V4SVU0_9ROSI, V4SZ80_9ROSI, V4SZ97_9ROSI, V4T1V7_9ROSI, V4T226_9ROSI, V4T2J9_9ROSI, V4T5W5_9ROSI, V4T956_9ROSI, V4T9V5_9ROSI, V4TAB3_9ROSI, V4TBQ9_9ROSI, V4TCT2_9ROSI, V4TE67_9ROSI, V4TEW3_9ROSI, V4TFN0_9ROSI, V4TGF5_9ROSI, V4TRP5_9ROSI, V4TS60_9ROSI, V4TV43_9ROSI, V4TVI4_9ROSI, V4TVI9_9ROSI, V4TWP0_9ROSI, V4TWP7_9ROSI, V4U0S6_9ROSI, V4U1F7_9ROSI, V4U595_9ROSI, V4U7Y0_9ROSI, V4UFC8_9ROSI, V4UFL7_9ROSI, V4UJR5_9ROSI, V4UKU9_9ROSI, V4UT06_9ROSI, V4VHG6_9ROSI, V4VKW5_9ROSI, V4WI86_9ROSI
Starch biosynthetic process, and Alpha amylase, catalytic domain: V4RUA3_9ROSI, V4S7Z6_9ROSI, V4SAE0_9ROSI, V4SQN6_9ROSI, V4SVU0_9ROSI, V4SZ80_9ROSI, V4SZ97_9ROSI, V4T1V7_9ROSI, V4T226_9ROSI, V4T2J9_9ROSI, V4T5W5_9ROSI, V4T956_9ROSI, V4T9V5_9ROSI, V4TAB3_9ROSI, V4TBQ9_9ROSI, V4TCT2_9ROSI, V4TEW3_9ROSI, V4TFN0_9ROSI, V4TGF5_9ROSI, V4TRP5_9ROSI, V4TS60_9ROSI, V4TV43_9ROSI, V4TVI9_9ROSI, V4TWP0_9ROSI, V4TWP7_9ROSI, V4U0S6_9ROSI, V4U1F7_9ROSI, V4U595_9ROSI, V4UFC8_9ROSI, V4UFL7_9ROSI, V4UJR5_9ROSI, V4UKU9_9ROSI, V4UT06_9ROSI, V4VHG6_9ROSI, V4WI86_9ROSI
